Pyridoxal 5'-phosphate salvage in Ictalurus punctatus

Class: Cofactor metabolism. Proteins placed by automatic annotation (unreviewed entries).

Sub-pathway: pyridoxal 5'-phosphate from pyridoxal
Step 1 of 1: pyridoxal kinase (EC 2.7.1.35). Genes: PDXK (E3TEE8)
  pyridoxal + ATP = pyridoxal 5'-phosphate + ADP + H(+) [RHEA:10224]
  pyridoxamine + ATP = pyridoxamine 5'-phosphate + ADP + H(+) [RHEA:25104]
  pyridoxine + ATP = pyridoxine 5'-phosphate + ADP + H(+) [RHEA:25108]
Step 1 of 1: pyridoxal kinase (EC 2.7.1.35). Genes: pdxkb (A0A2D0Q217), pdxka (A0A2D0R377)
  pyridoxal + ATP = pyridoxal 5'-phosphate + ADP + H(+) [RHEA:10224]
  pyridoxine + ATP = pyridoxine 5'-phosphate + ADP + H(+) [RHEA:25108]
  pyridoxamine + ATP = pyridoxamine 5'-phosphate + ADP + H(+) [RHEA:25104]

Not placed at a step:
Other members. Genes: pdxka (A0A2D0PGE2), pnpo (A0A2D0S812)
